L-serine biosynthesis in Clostridium grantii DSM 8605

Class: Amino-acid biosynthesis. Proteins placed by automatic annotation (unreviewed entries).

Sub-pathway: L-serine from 3-phospho-D-glycerate
Step 1 of 3: phosphoglycerate dehydrogenase (EC 1.1.1.95); 2-oxoglutarate reductase (EC 1.1.1.399). Genes: SAMN02745207_03686 (A0A1M5XIQ2)
  (2R)-3-phosphoglycerate + NAD(+) = 3-phosphooxypyruvate + NADH + H(+) [RHEA:12641]
  (R)-2-hydroxyglutarate + NAD(+) = 2-oxoglutarate + NADH + H(+) [RHEA:49612]
